Asparagine biosynthesis

Organism: Vicia faba var. faba
Source: Plant Reactome R-VFA-1119553; GO: obsolete L-asparagine biosynthetic process from oxaloacetate (GO:0019266)

Inferred computationally, by protein orthology, from the curated rice pathway; names of forms and residue numbers follow that pathway's proteins.

Parent pathway: Amino acid biosynthesis

Steps (the source gives no order):

Reaction 1: Conversion of L-Glu to L-Asp
Reaction: L-Glu + OA => L-Asp + 2OG
Compartment: plastid stroma
Enzyme or catalyst: aspartate aminotransferase, L-aspartate:2-oxoglutarate transaminase activity (EC 2.6.1.1)
Where:
  L-Glu = L-glutamate(1-)
  OA = oxaloacetate(2-)
  L-Asp = L-aspartate(1-)
  2OG = 2-oxoglutarate(2-)
  aspartate aminotransferase = any of Vfaba.Hedin2.R1.2g193240, Vfaba.Hedin2.R1.6g080760, Vfaba.Hedin2.R1.Ung077640, Vfaba.Hedin2.R1.Ung028840
Follows, from another pathway: Asparaginase (in Asparagine degradation I)

Reaction 2: Formation of L-Asn catalyzed by asparagine synthase
Reaction: L-Gln + L-Asp + ATP + H2O => PPi + L-Glu + L-Asn + AMP
Compartment: cytosol
Enzyme or catalyst: Vfaba.Hedin2.R1.2g117360, asparagine synthase (glutamine-hydrolyzing) activity (EC 6.3.5.4)
Where:
  L-Gln = L-glutamine zwitterion
  L-Asn = L-asparagine zwitterion
Follows, from another pathway: Aspartate aminotransferase (in Aspartate biosynthesis I)

Reaction 3: Formation of L-Asn catalyzed by aspartate-ammonia ligase
Reaction: L-Asp + NH3 + ATP => PPi + L-Asn + AMP
Compartment: cytosol
Enzyme or catalyst: Vfaba.Hedin2.R1.2g117360, aspartate-ammonia ligase activity (EC 6.3.1.1)

Participating genes (5): Vfaba.Hedin2.R1.2g117360, Vfaba.Hedin2.R1.2g193240, Vfaba.Hedin2.R1.6g080760, Vfaba.Hedin2.R1.Ung028840, Vfaba.Hedin2.R1.Ung077640